A KEGG organism pathway
Organism: Caproicibacterium lactatifermentans (Prokaryotes > Bacteria > Clostridia > Caproicibacterium)
Genes are placed on KEGG's reference pathway by orthology. The organism may not use every step.
Only part of this genome's gene assignments is listed here.

## Reactions
- Malonyl-[acp] methyl ester => 3-Ketoglutaryl-[acp] methyl ester. Malonyl-[acp] methyl ester + Malonyl-[acyl-carrier protein] <=> 3-Ketoglutaryl-[acp] methyl ester + CO2 + Acyl-carrier protein (R10115, EC 2.3.1.179). Catalysed by 3-oxoacyl-[acyl-carrier-protein] synthase II: fabF (GJQ69_04980).
- 3-Hydroxyglutaryl-[acp] methyl ester => Enoylglutaryl-[acp] methyl ester. 3-Hydroxyglutaryl-[acp] methyl ester <=> Enoylglutaryl-[acp] methyl ester + H2O (R10117, EC 4.2.1.59). Catalysed by 3-hydroxyacyl-[acyl-carrier-protein] dehydratase: fabZ (GJQ69_04990).
- Glutaryl-[acp] methyl ester => 3-Ketopimeloyl-[acp] methyl ester. Glutaryl-[acp] methyl ester + Malonyl-[acyl-carrier protein] <=> 3-Ketopimeloyl-[acp] methyl ester + CO2 + Acyl-carrier protein (R10119, EC 2.3.1.179). Catalysed by 3-oxoacyl-[acyl-carrier-protein] synthase II: fabF.
- 3-Hydroxypimeloyl-[acp] methyl ester => Enoylpimeloyl-[acp] methyl ester. 3-Hydroxypimeloyl-[acp] methyl ester <=> Enoylpimeloyl-[acp] methyl ester + H2O (R10121, EC 4.2.1.59). Catalysed by 3-hydroxyacyl-[acyl-carrier-protein] dehydratase: fabZ.
- Dethiobiotin => Biotin. Dethiobiotin + Sulfur donor + 2 S-Adenosyl-L-methionine + 2 e- + 2 H+ <=> Biotin + 2 L-Methionine + 2 5'-Deoxyadenosine (R01078, EC 2.8.1.6). Catalysed by biotin synthase: hydE (GJQ69_07890).

The pathway described above: Biotin metabolism - Caproicibacterium lactatifermentans
KEGG pathway clf00780
Class: Metabolism > Metabolism of cofactors and vitamins
